Malonyl-CoA biosynthesis in Constantimarinum furrinae

Class: Lipid metabolism. Proteins placed by automatic annotation (unreviewed entries).

Sub-pathway: malonyl-CoA from acetyl-CoA
Step 1 of 1: biotin carboxylase (EC 6.3.4.14). Genes: ALE3EI_0960 (A0A7G8PT69)
  N(6)-biotinyl-L-lysyl-[protein] + hydrogencarbonate + ATP = N(6)-carboxybiotinyl-L-lysyl-[protein] + ADP + phosphate + H(+) [RHEA:13501]
Step 1 of 1: acetyl-CoA carboxytransferase (EC 2.1.3.15). Genes: accA (ALE3EI_0035, A0A7G8PQL0), accD (ALE3EI_0322, A0A7G8PRE3)
  N(6)-carboxybiotinyl-L-lysyl-[protein] + acetyl-CoA = N(6)-biotinyl-L-lysyl-[protein] + malonyl-CoA [RHEA:54728]
